Phenylalanine, tyrosine and tryptophan biosynthesis - Thalassovita gelatinovora
KEGG pathway tgl00400
Organism: Thalassovita gelatinovora (Prokaryotes > Bacteria > Alphaproteobacteria > Thalassovita)
Derived from the reference map by orthology, which does not show that the pathway is active here.
Class: Metabolism > Amino acid metabolism

[Shikimate pathway, phosphoenolpyruvate + erythrose-4P => chorismate (module M00022, complete in this genome)]
1) Phosphoenolpyruvate + D-Erythrose 4-phosphate => 2-Dehydro-3-deoxy-D-arabino-heptonate 7-phosphate. Phosphoenolpyruvate + D-Erythrose 4-phosphate + H2O <=> 2-Dehydro-3-deoxy-D-arabino-heptonate 7-phosphate + Orthophosphate (R01826, EC 2.5.1.54). Catalysed by 3-deoxy-7-phosphoheptulonate synthase: HFZ77_02690, HFZ77_15430.
2) 2-Dehydro-3-deoxy-D-arabino-heptonate 7-phosphate => 3-Dehydroquinate. 2-Dehydro-3-deoxy-D-arabino-heptonate 7-phosphate <=> 3-Dehydroquinate + Orthophosphate (R03083, EC 4.2.3.4). Catalysed by 3-dehydroquinate synthase: HFZ77_02305.
3) 3-Dehydroquinate <=> 3-Dehydroshikimate. 3-Dehydroquinate <=> 3-Dehydroshikimate + H2O (R03084, EC 4.2.1.10). Catalysed by 3-dehydroquinate dehydratase II: aroQ (HFZ77_07820).
4) 3-Dehydroshikimate <=> Shikimate. Shikimate + NADP+ <=> 3-Dehydroshikimate + NADPH + H+ (R02413, EC 1.1.1.25). Catalysed by shikimate dehydrogenase: HFZ77_11515.
5) Shikimate => Shikimate 3-phosphate. ATP + Shikimate <=> ADP + Shikimate 3-phosphate (R02412, EC 2.7.1.71). Catalysed by shikimate kinase: HFZ77_02300.
6) Shikimate 3-phosphate <=> 5-O-(1-Carboxyvinyl)-3-phosphoshikimate. Phosphoenolpyruvate + Shikimate 3-phosphate <=> Orthophosphate + 5-O-(1-Carboxyvinyl)-3-phosphoshikimate (R03460, EC 2.5.1.19). Catalysed by 3-phosphoshikimate 1-carboxyvinyltransferase: aroA (HFZ77_15090).
7) 5-O-(1-Carboxyvinyl)-3-phosphoshikimate => Chorismate. 5-O-(1-Carboxyvinyl)-3-phosphoshikimate <=> Chorismate + Orthophosphate (R01714, EC 4.2.3.5). Catalysed by chorismate synthase: aroC (HFZ77_10995).

[Tryptophan biosynthesis, chorismate => tryptophan (module M00023, complete in this genome)]
1) Chorismate => Anthranilate. Chorismate + Ammonia <=> Anthranilate + Pyruvate + H2O (R00985, EC 4.1.3.27). Catalysed by anthranilate synthase component I: HFZ77_02185; anthranilate synthase component II: HFZ77_02170. Alternatively: Chorismate + L-Glutamine <=> Anthranilate + Pyruvate + L-Glutamate (R00986, EC 4.1.3.27). Catalysed by anthranilate synthase component I: HFZ77_02185; anthranilate synthase component II: HFZ77_02170.
2) Anthranilate <=> N-(5-Phospho-D-ribosyl)anthranilate. N-(5-Phospho-D-ribosyl)anthranilate + Diphosphate <=> Anthranilate + 5-Phospho-alpha-D-ribose 1-diphosphate (R01073, EC 2.4.2.18). Catalysed by anthranilate phosphoribosyltransferase: trpD (HFZ77_02165).
3) N-(5-Phospho-D-ribosyl)anthranilate <=> 1-(2-Carboxyphenylamino)-1-deoxy-D-ribulose 5-phosphate (R03509, EC 5.3.1.24). Catalysed by phosphoribosylanthranilate isomerase: HFZ77_15140.
4) 1-(2-Carboxyphenylamino)-1-deoxy-D-ribulose 5-phosphate <=> Indoleglycerol phosphate. 1-(2-Carboxyphenylamino)-1-deoxy-D-ribulose 5-phosphate <=> Indoleglycerol phosphate + CO2 + H2O (R03508, EC 4.1.1.48). Catalysed by indole-3-glycerol phosphate synthase: trpC (HFZ77_02155).
5) Indoleglycerol phosphate <=> L-Tryptophan. L-Serine + Indoleglycerol phosphate <=> L-Tryptophan + D-Glyceraldehyde 3-phosphate + H2O (R02722, EC 4.2.1.20). Catalysed by tryptophan synthase alpha chain: HFZ77_15200; tryptophan synthase beta chain: trpB (HFZ77_15145).

[Phenylalanine biosynthesis, chorismate => phenylpyruvate => phenylalanine (module M00024, partly present)]
1) Chorismate <=> Prephenate (R01715, EC 5.4.99.5). Catalysed by chorismate mutase: HFZ77_14640.
2) Prephenate => Phenylpyruvate. Prephenate <=> Phenylpyruvate + H2O + CO2 (R01373, EC 4.2.1.51). Catalysed by prephenate dehydratase: HFZ77_14730.
3) Phenylpyruvate <=> L-Phenylalanine. L-Phenylalanine + 2-Oxoglutarate <=> Phenylpyruvate + L-Glutamate (R00694, EC 2.6.1.1, 2.6.1.9). Catalysed by aspartate aminotransferase: HFZ77_17250; aspartate aminotransferase: HFZ77_10385; histidinol-phosphate aminotransferase: HFZ77_13115, HFZ77_18175.

[Further reactions]
- Prephenate <=> 3-(4-Hydroxyphenyl)pyruvate. Prephenate + NAD+ <=> 3-(4-Hydroxyphenyl)pyruvate + CO2 + NADH + H+ (R01728, EC 1.3.1.12). Catalysed by cyclohexadieny/prephenate dehydrogenase: HFZ77_13120.
- 3-(4-Hydroxyphenyl)pyruvate <=> L-Tyrosine. L-Tyrosine + 2-Oxoglutarate <=> 3-(4-Hydroxyphenyl)pyruvate + L-Glutamate (R00734, EC 2.6.1.1, 2.6.1.9). Catalysed by aspartate aminotransferase: HFZ77_17250; aspartate aminotransferase: HFZ77_10385; histidinol-phosphate aminotransferase: HFZ77_13115, HFZ77_18175.
- L-Arogenate => L-Tyrosine. L-Arogenate + NAD+ <=> L-Tyrosine + CO2 + NADH + H+ (R00732, EC 1.3.1.43). Catalysed by cyclohexadieny/prephenate dehydrogenase: HFZ77_13120.
- L-Arogenate => L-Phenylalanine. L-Arogenate <=> L-Phenylalanine + H2O + CO2 (R00691, EC 4.2.1.51). Catalysed by prephenate dehydratase: HFZ77_14730.
- Indoleglycerol phosphate <=> Indole. Indoleglycerol phosphate <=> Indole + D-Glyceraldehyde 3-phosphate (R02340, EC 4.2.1.20). Catalysed by tryptophan synthase alpha chain: HFZ77_15200; tryptophan synthase beta chain: trpB.
- Indole => L-Tryptophan. L-Serine + Indole <=> L-Tryptophan + H2O (R00674, EC 4.2.1.20). Catalysed by tryptophan synthase alpha chain: HFZ77_15200; tryptophan synthase beta chain: trpB.

[Modules complete in this genome]
- Shikimate pathway, phosphoenolpyruvate + erythrose-4P => chorismate (M00022)
- Tryptophan biosynthesis, chorismate => tryptophan (M00023)
